A KEGG organism pathway
Organism: Ilyobacter polytropus (Prokaryotes > Bacteria > Fusobacteriota > Ilyobacter)
Projected from a reference pathway through KEGG orthologs, so not all of it need apply to this organism.

## Reactions
  D-Glucose 1-phosphate => dTDP-glucose. dTTP + D-Glucose 1-phosphate <=> Diphosphate + dTDP-glucose (R02328, EC 2.7.7.24). Catalysed by glucose-1-phosphate thymidylyltransferase: Ilyop_2316, Ilyop_2750.
  dTDP-glucose => dTDP-4-oxo-6-deoxy-D-glucose. dTDP-glucose <=> dTDP-4-oxo-6-deoxy-D-glucose + H2O (R06513, EC 4.2.1.46). Catalysed by dTDP-glucose 4,6-dehydratase: Ilyop_2319, Ilyop_2749.

Name of this pathway: Acarbose and validamycin biosynthesis - Ilyobacter polytropus
KEGG pathway ipo00525
Class: Metabolism > Biosynthesis of other secondary metabolites
